(R)-pantothenate biosynthesis in Campylobacter blaseri

Class: Cofactor biosynthesis. Proteins placed by automatic annotation (unreviewed entries).

Sub-pathway: beta-alanine from L-aspartate
Step 1 of 1: aspartate 1-decarboxylase (EC 4.1.1.11). Genes: panD (CQ405_01170, A0A2P8R3X1)
  L-aspartate + H(+) = beta-alanine + CO2 [RHEA:19497]

Sub-pathway: (R)-pantothenate from (R)-pantoate and beta-alanine
Step 1 of 1: pantoate--beta-alanine ligase (AMP-forming) (EC 6.3.2.1). Genes: panC (CQ405_04435, A0A2P8R1D1)
  (R)-pantoate + beta-alanine + ATP = (R)-pantothenate + AMP + diphosphate + H(+) [RHEA:10912]
